DUMP biosynthesis in Steatornis caripensis

Class: Pyrimidine metabolism. Proteins placed by automatic annotation (unreviewed entries).

Sub-pathway: dUMP from dCTP (dUTP route)
Step 2 of 2: dUTP diphosphatase (EC 3.6.1.23). Genes: Dut (STECAR_R07675, A0A7K6WUJ4)
  dUTP + H2O = dUMP + diphosphate + H(+) [RHEA:10248]

Not placed at a step:
Other members. Genes: Ervk9_1 (STECAR_R10002, A0A7K6WRU5)
